NAD Metabolism in Millionella massiliensis Marseille P3215
Subsystem of EMBL GEMs Millionella massiliensis Marseille P3215, a genome-scale metabolic model of Millionella massiliensis Marseille P3215. It holds 6 reactions and 3 genes.
The model file names no subsystems; reactions are grouped by the subsystem or pathway that their identifiers have in BiGG, VMH, KEGG or MetaCyc, so a group may be only a fragment of its pathway.

1. Nicotinate-mononucleotide adenylyltransferase, EC 6.3.5.1
   ATP + Deamino-NAD+ + L-Glutamine + H2O => AMP + L-Glutamate + H+ + NAD+ + Diphosphate  (cytosol)
   Genes: WP_071134496.1

2. Nicotinamide ribonucleotide phosphohydrolase, EC 3.1.3.5
   H2O + NMN => Phosphate + N Ribosylnicotinamide C11H15N2O5  (cytosol)
   Genes: WP_071133646.1

3. Purine nucleoside phosphorylase, EC 2.4.2.1
   Phosphate + N Ribosylnicotinamide C11H15N2O5 <=> H+ + Nicotinamide + Alpha-D-Ribose 1-phosphate  (cytosol)
   Genes: WP_083377631.1

4. Nucleotide phosphatase, EC 2.4.2.1
   H+ + Nicotinate + Alpha-D-Ribose 1-phosphate => Phosphate + Nicotinate D-ribonucleoside  (cytosol)
   Genes: WP_083377631.1

5. Nicotinate D-ribonucleotide synthase (ATP), EC 2.7.1.173
   ATP + Nicotinate D-ribonucleoside => ADP + H+ + Nicotinate D-ribonucleotide  (cytosol)

6. 5'-nucleotidase, EC 3.1.3.5
   H2O + Nicotinate D-ribonucleotide => Phosphate + Nicotinate D-ribonucleoside  (cytosol)
   Genes: WP_071133646.1

Genes: WP_071134496.1, WP_071133646.1, WP_083377631.1